Organism: Pseudolysinimonas yzui. Proteins placed by automatic annotation (unreviewed entries).

Sub-pathway: acetyl-CoA from acetate
Step 1 of 2: acetate kinase (EC 2.7.2.1). Genes: ackA (GCM10011600_11890, A0A8J3GPW1), ackA (GCM10011600_09610, A0A8J3LZK8)
  acetate + ATP = acetyl phosphate + ADP [RHEA:11352]
Step 2 of 2: phosphate acetyltransferase (EC 2.3.1.8). Genes: GCM10011600_09620 (A0A8J3M0R7)
  acetyl-CoA + phosphate = acetyl phosphate + CoA [RHEA:19521]

Pathway: acetyl-CoA biosynthesis (metabolic intermediate biosynthesis) in Pseudolysinimonas yzui.
